Organism: Brassica napus
Source: MapMan bin assignment (PLAZA 5.0)

Genes assigned to this bin (6):
C03p81330, A08p13870, A03p51420, A01p10580, C01p12520, C07p49840

MapMan bin: Cytoskeleton organisation > microtubular network > microtubule dynamics > cortical microtubule organisation > regulatory protein (IPGA)
Identifier: 20.1.5.4.3
Parent bin: Cytoskeleton organisation > microtubular network > microtubule dynamics > cortical microtubule organisation
